Organism: Streptococcus periodonticum. Proteins placed by automatic annotation (unreviewed entries).

Sub-pathway: L-leucine from 3-methyl-2-oxobutanoate
Step 4 of 4: branched-chain-amino-acid transaminase (EC 2.6.1.42). Genes: EHW89_04685 (A0A3Q9F2M1)
  L-isoleucine + 2-oxoglutarate = (S)-3-methyl-2-oxopentanoate + L-glutamate [RHEA:24801]
  L-leucine + 2-oxoglutarate = 4-methyl-2-oxopentanoate + L-glutamate [RHEA:18321]
  L-valine + 2-oxoglutarate = 3-methyl-2-oxobutanoate + L-glutamate [RHEA:24813]

Pathway: L-leucine biosynthesis (amino-acid biosynthesis) in Streptococcus periodonticum.
